Pathway: beta-Lactam resistance - Streptococcus parapneumoniae
KEGG pathway spam01501
Organism: Streptococcus parapneumoniae (Prokaryotes > Bacteria > Bacilli > Streptococcus)
The steps and any description are KEGG's general ones. This genome's genes are matched to them by orthology.
Only part of this genome's gene assignments is listed here.
Class: Human Diseases > Drug resistance: antimicrobial

The beta-lactam antibiotics are the most widely used group of antibiotics, which exert their effect by interfering with the structural crosslinking of peptidoglycans in bacterial cell walls. Over the past decades, a rapid increase in the number of beta-lactam-resistant clinical isolates is observed. Bacterial resistance to beta-lactam antibiotics can be achieved by any of the following strategies: producing inactivating enzymes called beta-lactamases, altering the beta-lactam targets of penicillin-binding proteins (PBPs), reducing transport of beta-lactams into the periplasmic space via changes in porins, and using the mechanisms for exclusion of beta-lactams by way of efflux pumps. Resistance may result from intrinsic properties of organisms, through gene mutations, and through plasmid- and transposon-specified genes.

Interactions and regulation (reference wiring, genes placed by orthology):
- Key: -> activation, -| inhibition, => induced expression, =| repressed expression, --- binding, -+- dissociation, ..> indirect effect, -/- lost interaction, ... state change.
- beta-Lactam antibiotics -| pbpA; pbp1b; pbp2B; pbp2x
- beta-Lactam antibiotics -> amiA group (amiA, aliB_1, amiC, amiD, amiE, amiF, SP4011_18820 [oppA]) (indirect effect)

Genes:
- pbp2B (SP4011_05550): penicillin-binding protein 2B [K00687]
- pbp1b (SP4011_01790): penicillin-binding protein 1B [K03693]
- pbpA (SP4011_18780): penicillin-binding protein 1A [K05366; EC 2.4.99.28, 3.4.16.4]
- amiF (SP4011_03680): oligopeptide transport system ATP-binding protein [K10823]
- pbp2x (SP4011_18880): penicillin-binding protein 2X [K12556]
- amiA (SP4011_03640): peptide ABC transporter substrate-binding protein [K15580]
- aliB_1 (SP4011_06980): oligopeptide-binding protein AliB [K15580]
- SP4011_18820: peptide-binding protein [K15580]
- amiC (SP4011_03650): oligopeptide transport system permease protein [K15581]
- amiD (SP4011_03660): oligopeptide transport system permease protein [K15582]
- amiE (SP4011_03670): oligopeptide transport system ATP-binding protein [K15583]
